A KEGG organism pathway
Organism: Melampsora larici-populina (Eukaryotes > Fungi > Basidiomycetes > Pucciniomycetes)
Derived from the reference map by orthology, which does not show that the pathway is active here.

Reaction sequence 1:
(1) Sulfate <=> Adenylyl sulfate. ATP + Sulfate <=> Diphosphate + Adenylyl sulfate (R00529, EC 2.7.7.4). Catalysed by sulfate adenylyltransferase: MELLADRAFT_33800.
(2) Adenylyl sulfate => 3'-Phosphoadenylyl sulfate. ATP + Adenylyl sulfate <=> ADP + 3'-Phosphoadenylyl sulfate (R00509, EC 2.7.1.25). Catalysed by adenylylsulfate kinase: MELLADRAFT_36977, MELLADRAFT_84506.
(3) 3'-Phosphoadenylyl sulfate => Sulfite. Thioredoxin + 3'-Phosphoadenylyl sulfate <=> Thioredoxin disulfide + Sulfite + Adenosine 3',5'-bisphosphate (R02021, EC 1.8.4.8). Catalysed by phosphoadenosine phosphosulfate reductase: MELLADRAFT_28037, MELLADRAFT_37430.
(4) Sulfite <=> Hydrogen sulfide. Hydrogen sulfide + 3 NADP+ + 3 H2O <=> Sulfite + 3 NADPH + 3 H+ (R00858, EC 1.8.1.2). Catalysed by sulfite reductase (NADPH) flavoprotein alpha-component: MELLADRAFT_86297; sulfite reductase (NADPH) hemoprotein beta-component: MELLADRAFT_33405.

Further reactions:
- O-Acetyl-L-serine + Hydrogen sulfide => L-Cysteine. O-Acetyl-L-serine + Hydrogen sulfide <=> L-Cysteine + Acetate (R00897, EC 2.5.1.47). Catalysed by cysteine synthase: MELLADRAFT_48093, MELLADRAFT_86635.
- Sulfate <=> Adenylyl sulfate. ADP + Sulfate <=> Orthophosphate + Adenylyl sulfate (R00530, EC 2.7.7.5). Catalysed by sulfate adenylyltransferase (ADP) / ATP adenylyltransferase: MELLADRAFT_107763, MELLADRAFT_114551.
- 3'-Phosphoadenylyl sulfate => Adenylyl sulfate. 3'-Phosphoadenylyl sulfate + H2O <=> Adenylyl sulfate + Orthophosphate (R00508, EC 3.1.3.7). Catalysed by 3'(2'), 5'-bisphosphate nucleotidase: MELLADRAFT_32223.
- O-Succinyl-L-homoserine + Hydrogen sulfide => Succinate + L-Homocysteine. O-Succinyl-L-homoserine + Hydrogen sulfide <=> L-Homocysteine + Succinate (R01288, EC 2.5.1.48). Catalysed by cystathionine gamma-synthase: MELLADRAFT_48480.
- Thiosulfate => Sulfite. Thiosulfate + Cyanide ion <=> Sulfite + Thiocyanate (R01931, EC 2.8.1.1). Catalysed by thiosulfate/3-mercaptopyruvate sulfurtransferase: MELLADRAFT_41310, MELLADRAFT_50455, MELLADRAFT_56415, MELLADRAFT_87451.
- L-Homoserine => O-Succinyl-L-homoserine. Succinyl-CoA + L-Homoserine <=> CoA + O-Succinyl-L-homoserine (R01777, EC 2.3.1.46). Catalysed by homoserine O-acetyltransferase/O-succinyltransferase: MELLADRAFT_52941.

Compounds on the reference map, across all species:
Acetate; Succinate; 3'-Phosphoadenylyl sulfate; Adenosine 3',5'-bisphosphate; Sulfate; L-Serine; L-Methionine; Acetaldehyde; Sulfur; Sulfite; L-Cysteine; L-Homocysteine; Adenylyl sulfate; Taurine; L-Homoserine; Hydrogen sulfide; Thiosulfate; Methanethiol; Acrylic acid; Dimethyl sulfide; Propenoyl-CoA; O-Acetyl-L-serine; 3-Hydroxypropanoate; O-Succinyl-L-homoserine; 4-Methylthio-2-oxobutanoic acid; Trithionate; Tetrathionate; S-Methyl-L-methionine; 2-(Methylthio)ethanesulfonate; S,S-Dimethyl-beta-propiothetin; 3-(Methylthio)propanoate; Dimethyl sulfone; Dimethyl sulfoxide; Methanesulfonic acid; Alkanesulfonate; S-Sulfanylglutathione; Polysulfide; 3-(Methylthio)propanoyl-CoA; 3-(Methylthio)acryloyl-CoA; (2R)-2-Hydroxy-4-(methylsulfanyl)butanoate; (2R)-4-(Dimethylsulfaniumyl)-2-hydroxybutanoate; Protein-trisulfide; 3-Aminopropyl(dimethyl)sulfanium; 3-Dimethylsulfoniopropionaldehyde

The pathway described above: Sulfur metabolism - Melampsora larici-populina
KEGG pathway mlr00920
Class: Metabolism > Energy metabolism

Sulfur is an essential element for life and the metabolism of organic sulfur compounds plays an important role in the global sulfur cycle. Sulfur occurs in various oxidation states ranging from +6 in sulfate to -2 in sulfide (H2S). Sulfate reduction can occur in both an energy consuming assimilatory pathway and an energy producing dissimilatory pathway. The assimilatory pathway, which is found in a wide range of organisms, produces reduced sulfur compounds for the biosynthesis of S-containing amino acids and does not lead to direct excretion of sulfide. In the dissimilatory pathway, which is restricted to obligatory anaerobic bacterial and archaeal lineages, sulfate (or sulfur) is the terminal electron acceptor of the respiratory chain producing large quantities of inorganic sulfide. Both pathways start from the activation of sulfate by reaction with ATP to form adenylyl sulfate (APS). In the assimilatory pathway APS is converted to 3'-phosphoadenylyl sulfate (PAPS) and then reduced to sulfite, and sulfite is further reduced to sulfide by the assimilatory sulfite reductase. In the dissimilatory pathway APS is directly reduced to sulfite, and sulfite is further reduced to sulfide by the dissimilatory sulfite reductase. The capacity for oxidation of sulfur is quite widespread among bacteria and archaea, comprising phototrophs and chemolithoautotrophs. The SOX (sulfur-oxidation) system is a well-known sulfur oxidation pathway and is found in both photosynthetic and non-photosynthetic sulfur-oxidizing bacteria. Green sulfur bacteria and purple sulfur bacteria carry out anoxygenic photosynthesis with reduced sulfur compounds such as sulfide and elemental sulfur, as well as thiosulfate (in some species with the SOX system), as the electron donor for photoautotrophic growth. In some chemolithoautotrophic sulfur oxidizers (such as Thiobacillus denitrificans), it has been suggested that dissimilatory sulfur reduction enzymes operate in the reverse direction, forming a sulfur oxidation pathway from sulfite to APS and then to sulfate.

Modules complete in this genome:
- Assimilatory sulfate reduction, sulfate => H2S (M00176)

Related pathways:
- Glycine, serine and threonine metabolism; Cysteine and methionine metabolism; Propanoate metabolism; Methane metabolism
